Path2Models BMID000000140329: Amino sugar and nucleotide sugar metabolism
Organism: Listeria welshimeri serovar 6b (strain ATCC 35897 / DSM 20650 / SLCC5334)
32 reactions and 60 genes.
The model assigns no subsystems; reactions are grouped by the KEGG pathway of their KEGG reaction, so a group may be only a fragment of its pathway. Arrows are two-way because the pipeline did not curate directions.

1. D-mannose 6-phosphate 1,6-phosphomutase (MNXR4351_i), EC 5.4.2.8
   alpha-D-mannose 1-phosphate(2-) <-> D-mannopyranose 6-phosphate(2-)  (intracellular)
   Genes: lwe0858 or MetaCyc_GI5X_1941_MONOMER or MetaCyc_GI5X_875_MONOMER or MetaCyc_GI5X_2499_MONOMER

2. Protein-N(pai)-phosphohistidine:sugar N(pai)-phosphotransferase (MNXR15097_i), EC 2.7.1.69
   2 H(+) + D-mannopyranose 6-phosphate(2-) + Protein histidine <-> D-mannopyranose + Protein N(pi)-phospho-L-histidine  (intracellular)
   Genes: lwe0024 or lwe0025 or lwe0026 or lwe0027 or lwe0082 or lwe0083 or lwe0084 or lwe0740 or lwe0741 or lwe0742 or lwe0743 or lwe2017 or lwe2020 or lwe2021 or lwe2022

3. Protein-N(pai)-phosphohistidine:sugar N(pai)-phosphotransferase (MNXR15133_i), EC 2.7.1.69
   2 H(+) + alpha-D-glucose 6-phosphate(2-) + Protein histidine <-> D-glucopyranose + Protein N(pi)-phospho-L-histidine  (intracellular)
   Genes: lwe0279 or lwe1001

4. Protein-N(pai)-phosphohistidine:sugar N(pai)-phosphotransferase (MNXR18215_i), EC 2.7.1.69
   2 H(+) + N-acetyl-beta-muramate 6-phosphate + Protein histidine <-> N-acetylmuramate + Protein N(pi)-phospho-L-histidine  (intracellular)
   Genes: lwe0279 or lwe1001

5. ATP:D-mannose 6-phosphotransferase (MNXR2949_i), EC 2.7.1.1, 2.7.1.7
   H(+) + D-mannopyranose 6-phosphate(2-) + ADP <-> D-mannopyranose + ATP  (intracellular)
   Genes: lwe0024 or lwe0025 or lwe0026 or lwe0027 or lwe0082 or lwe0083 or lwe0084 or lwe0740 or lwe0741 or lwe0742 or lwe0743 or lwe2017 or lwe2020 or lwe2021 or lwe2022

6. D-mannose-6-phosphate aldose-ketose-isomerase (MNXR35641_i), EC 5.3.1.8
   beta-D-fructofuranose 6-phosphate(2-) <-> D-mannopyranose 6-phosphate(2-)  (intracellular)
   Genes: lwe2129 or MetaCyc_GI5X_2180_MONOMER

7. UDP-glucose 4-epimerase (MNXR55998_i), EC 5.1.3.2
   UDP-D-glucose(2-) <-> UDP-alpha-D-galactose  (intracellular)
   Genes: lwe2425 or MetaCyc_GI5X_2501_MONOMER

8. UDP-glucose:alpha-D-galactose-1-phosphate uridylyltransferase (MNXR56013_i), EC 2.7.7.12
   alpha-D-galactose 1-phosphate(2-) + UDP-D-glucose(2-) <-> alpha-D-glucose 1-phosphate(2-) + UDP-alpha-D-galactose  (intracellular)

9. alpha-D-Glucose 1-phosphate 1,6-phosphomutase (MNXR34277_i), EC 5.4.2.10, 5.4.2.2, 5.4.2.5, 5.4.2.6, 5.4.2.8
   alpha-D-glucose 6-phosphate(2-) <-> alpha-D-glucose 1-phosphate(2-)  (intracellular)
   Genes: lwe2423 or MetaCyc_GI5X_1941_MONOMER or MetaCyc_GI5X_2188_MONOMER

10. UTP:alpha-D-glucose-1-phosphate uridylyltransferase (MNXR37123_i), EC 2.7.7.9
   H(+) + diphosphate(3-) + UDP-D-glucose(2-) <-> H(+) + UTP (3-) + alpha-D-glucose 1-phosphate(2-)  (intracellular)
   Genes: lwe1059 or MetaCyc_GI5X_1080_MONOMER

11. UTP:N-acetyl-alpha-D-glucosamine-1-phosphate uridylyltransferase (MNXR5200_i), EC 2.7.7.23
   H(+) + diphosphate(3-) + UDP-N-acetyl-alpha-D-glucosamine(2-) <-> H(+) + UTP (3-) + N-acetyl-alpha-D-glucosamine 1-phosphate(2-)  (intracellular)
   Genes: lwe0167 or MetaCyc_GI5X_168_MONOMER

12. Acetyl-CoA:D-glucosamine-1-phosphate N-acetyltransferase (MNXR2417_i), EC 2.3.1.157
   H(+) + CoA + N-acetyl-alpha-D-glucosamine 1-phosphate(2-) <-> acetyl-CoA(4-) + alpha-D-glucosamine 1-phosphate(1-)  (intracellular)
   Genes: lwe0167 or MetaCyc_GI5X_168_MONOMER

13. acetyl-CoA:D-glucosamine-6-phosphate N-acetyltransferase (MNXR375_i), EC 2.3.1.4
   H(+) + CoA + N-acetyl-D-glucosamine 6-phosphate <-> acetyl-CoA(4-) + 2-ammonio-2-deoxy-D-glucopyranose 6-phosphate(1-)  (intracellular)
   Genes: lwe0938

14. L-glutamine:D-fructose-6-phosphate isomerase (deaminating) (MNXR37162_i), EC 2.6.1.16
   L-glutamine zwitterion + beta-D-fructofuranose 6-phosphate(2-) <-> 2-ammonio-2-deoxy-D-glucopyranose 6-phosphate(1-) + L-glutamate  (intracellular)
   Genes: lwe0695 or lwe0939 or lwe2301 or lwe2687 or MetaCyc_GI5X_712_MONOMER or MetaCyc_GI5X_2069_MONOMER

15. D-glucosamine-6-phosphate aminohydrolase (ketol isomerizing) (MNXR37125_i), EC 3.5.99.6
   H2O + 2-ammonio-2-deoxy-D-glucopyranose 6-phosphate(1-) <-> NH4(+) + beta-D-fructofuranose 6-phosphate(2-)  (intracellular)
   Genes: lwe0939 or lwe2301 or lwe2687 or lwe0695 or MetaCyc_GI5X_2357_MONOMER or MetaCyc_GI5X_960_MONOMER

16. alpha-D-Glucose 6-phosphate ketol-isomerase (MNXR35757_i), EC 5.3.1.9
   beta-D-fructofuranose 6-phosphate(2-) <-> alpha-D-glucose 6-phosphate(2-)  (intracellular)
   Genes: lwe2316 or MetaCyc_GI5X_2391_MONOMER

17. ATP:alpha-D-glucose 6-phosphotransferase (MNXR14890_i), EC 2.7.1.1, 2.7.1.2
   H(+) + alpha-D-glucose 6-phosphate(2-) + ADP <-> ATP + alpha-D-glucose  (intracellular)
   Genes: lwe1354

18. Polyphosphate:D-glucose 6-phosphotransferase (MNXR14977_i), EC 2.7.1.63
   an oligophosphate + alpha-D-glucose <-> an oligophosphate + alpha-D-glucose 6-phosphate(2-)  (intracellular)
   Genes: lwe1354

19. ATP:D-fructose 6-phosphotransferase (MNXR35952_i), EC 2.7.1.1, 2.7.1.4
   H(+) + ADP + beta-D-fructofuranose 6-phosphate(2-) <-> beta-D-fructofuranose + ATP  (intracellular)
   Genes: lwe0808

20. N-Acetyl-D-glucosamine-6-phosphate amidohydrolase (MNXR542_i), EC 3.5.1.25
   H2O + N-acetyl-D-glucosamine 6-phosphate <-> acetate + 2-ammonio-2-deoxy-D-glucopyranose 6-phosphate(1-)  (intracellular)
   Genes: lwe0938 or MetaCyc_GI5X_959_MONOMER

21. D-Glucosamine 1-phosphate 1,6-phosphomutase (MNXR4183_i), EC 5.4.2.10, 5.4.2.2
   alpha-D-glucosamine 1-phosphate(1-) <-> 2-ammonio-2-deoxy-D-glucopyranose 6-phosphate(1-)  (intracellular)
   Genes: lwe2137 or MetaCyc_GI5X_2188_MONOMER

22. UDP-N-acetyl-D-glucosamine 2-epimerase (MNXR55977_i), EC 3.2.1.-, 3.2.1.183, 5.1.3.14
   H2O + UDP-N-acetyl-alpha-D-glucosamine(2-) <-> H(+) + UDP + N-acetyl-alpha-D-mannosamine  (intracellular)
   Genes: lwe2486

23. ATP:N-acyl-D-mannosamine 6-phosphotransferase (MNXR55039_i), EC 2.7.1.59, 2.7.1.60
   H(+) + N-acetyl-D-mannosamine-6-phosphate + ADP <-> ATP + N-acetyl-alpha-D-mannosamine  (intracellular)
   Genes: MetaCyc_GI5X_1376_MONOMER

24. UDP-N-acetyl-D-glucosamine 2-epimerase (MNXR55976_i), EC 5.1.3.14
   UDP-N-acetyl-alpha-D-glucosamine(2-) <-> UDP-N-acetyl-alpha-D-mannosamine  (intracellular)
   Genes: lwe2486 or MetaCyc_GI5X_2562_MONOMER

25. Phosphoenolpyruvate:UDP-N-acetyl-D-glucosamine 1-carboxyvinyl-transferase (MNXR55980_i), EC 2.5.1.7
   UDP-N-acetyl-alpha-D-glucosamine(2-) + phosphoenolpyruvate <-> UDP-N-acetyl-3-O-(1-carboxylatovinyl)-alpha-D-glucosamine + phosphate  (intracellular)
   Genes: lwe2474 or lwe2502 or MetaCyc_GI5X_2550_MONOMER or MetaCyc_GI5X_2578_MONOMER

26. UDP-N-acetylmuramate:NADP+ oxidoreductase (MNXR56251_i), EC 1.1.1.158
   H(+) + NADH(2-) + UDP-N-acetyl-3-O-(1-carboxylatovinyl)-alpha-D-glucosamine <-> UDP-N-acetyl-alpha-D-muramate + NAD(+)  (intracellular)
   Genes: lwe1437

27. UDP-N-acetylmuramate:NADP+ oxidoreductase (MNXR55988_i), EC 1.1.1.158
   H(+) + UDP-N-acetyl-3-O-(1-carboxylatovinyl)-alpha-D-glucosamine + NADPH <-> NADP(+) + UDP-N-acetyl-alpha-D-muramate  (intracellular)
   Genes: lwe1437 or MetaCyc_GI5X_1459_MONOMER

28. N-Acetyl-D-glucosamine 6-phosphate 2-epimerase (MNXR55038_i), EC 5.1.3.9
   N-acetyl-D-glucosamine 6-phosphate <-> N-acetyl-D-mannosamine-6-phosphate  (intracellular)
   Genes: lwe2738 or MetaCyc_GI5X_2821_MONOMER

29. N-acetylmuramate 6-phosphate hydro-lyase (N-acetyl-D-glucosamine 6-phosphate forming) (MNXR393_i), EC 4.2.1.126
   (R)-lactate + N-acetyl-D-glucosamine 6-phosphate <-> N-acetyl-beta-muramate 6-phosphate + H2O  (intracellular)
   Genes: lwe1677 or MetaCyc_GI5X_1699_MONOMER

30. GTP:alpha-D-mannose-1-phosphate guanylyltransferase (MNXR3412_i), EC 2.7.7.13
   H(+) + GTP + alpha-D-mannose 1-phosphate(2-) <-> diphosphate(3-) + GDP-alpha-D-mannose  (intracellular)
   Genes: MetaCyc_GI5X_168_MONOMER

31. [1,4-(N-Acetyl-beta-D-glucosaminyl)]n glycanohydrolase (MNXR35709_i), EC 3.2.1.14
   H2O + chitin <-> N-acetyl-D-glucosaminide + chitin  (intracellular)
   Genes: lwe0093

32. D-Mannitol:NAD+ 2-oxidoreductase (MNXR35573_i), EC 3.2.1.14
   H2O + chitin <-> N-acetyl-D-glucosamine + chitin  (intracellular)
   Genes: lwe0093

Genes: lwe0279, lwe1001, lwe2316, MetaCyc_GI5X_2391_MONOMER, lwe2423, MetaCyc_GI5X_1941_MONOMER, MetaCyc_GI5X_2188_MONOMER, lwe1354, lwe1059, MetaCyc_GI5X_1080_MONOMER, lwe0024, lwe0025, lwe0026, lwe0027, lwe0082, lwe0083, lwe0084, lwe0740, lwe0741, lwe0742, lwe0743, lwe2017, lwe2020, lwe2021, lwe2022, lwe0808, lwe2129, MetaCyc_GI5X_2180_MONOMER, lwe0858, MetaCyc_GI5X_875_MONOMER, MetaCyc_GI5X_2499_MONOMER, lwe2425, MetaCyc_GI5X_2501_MONOMER, lwe0695, lwe0939, lwe2301, lwe2687, MetaCyc_GI5X_712_MONOMER, MetaCyc_GI5X_2069_MONOMER, lwe0167, MetaCyc_GI5X_168_MONOMER, lwe2486, MetaCyc_GI5X_2357_MONOMER, MetaCyc_GI5X_960_MONOMER, lwe0938, MetaCyc_GI5X_959_MONOMER, lwe2137, MetaCyc_GI5X_2562_MONOMER, lwe2474, lwe2502, MetaCyc_GI5X_2550_MONOMER, MetaCyc_GI5X_2578_MONOMER, lwe1437, MetaCyc_GI5X_1459_MONOMER, lwe2738, MetaCyc_GI5X_2821_MONOMER, lwe1677, MetaCyc_GI5X_1699_MONOMER, lwe0093, MetaCyc_GI5X_1376_MONOMER